KDO(2)-lipid A biosynthesis in Lysobacter capsici AZ78

Class: Glycolipid biosynthesis. Proteins placed by automatic annotation (unreviewed entries).

Sub-pathway: KDO(2)-lipid A from CMP-3-deoxy-D-manno-octulosonate and lipid IV(A)
Step 3 of 4: Kdo2-lipid IVA acyltransferase (EC 2.3.1.241). Genes: lpxL (AZ78_2167, A0A108U8P9)
  an alpha-Kdo-(2->4)-alpha-Kdo-(2->6)-lipid IVA + a fatty acyl-[ACP] = an alpha-Kdo-(2->4)-alpha-Kdo-(2->6)-(acyl)-lipid IVA + holo-[ACP] [RHEA:69396]

Not placed at a step:
Other members. Genes: acpP (AZ78_5331, A0A125TZW4)
